Regulon: 325029 targets
Species: Arabidopsis lyrata
Database: PlantRegMap
Method: promoter scan with the factor's binding motif, no further support

Genes with the motif in their promoter (318):
311290, 313884, 314088, 315184, 316712, 317081, 317863, 318430, 318695, 320248, 320274, 320701, 321537, 321633, 322062, 322445, 323092, 323127, 325730, 326666, 327645, 328538, 328593, 328819, 329810,
331280, 332767, 334871, 337408, 338653, 340564, 342768, 343200, 345443, 346389, 348712, 350357, 354618, 356885, 358465, 359284, 359584, 359646, 470147, 470488, 470515, 470516, 470518, 470629, 470793,
470802, 471076, 471531, 471615, 471833, 471845, 472088, 472320, 472376, 472553, 472619, 472829, 473078, 473189, 473781, 474007, 475064, 475240, 475428, 475746, 475988, 476637, 477017, 477362, 478241,
478479, 478729, 478844, 478922, 479069, 479173, 479252, 479268, 479539, 479552, 480417, 480427, 481161, 481432, 481490, 481623, 481850, 481881, 482004, 482041, 482248, 482278, 482483, 482590, 483391,
483548, 484254, 484375, 484584, 484673, 484683, 484861, 485139, 485140, 485239, 485602, 486181, 486733, 486913, 487299, 487437, 487522, 488005, 488545, 488622, 488895, 489255, 489650, 489802, 489837,
489930, 490107, 490343, 490501, 490514, 490527, 490686, 490718, 490724, 490836, 491306, 491308, 491390, 491759, 491998, 492798, 492931, 492943, 493413, 493547, 493913, 494028, 494458, 494545, 494813,
494838, 495086, 495145, 495302, 495495, 495533, 495551, 495625, 496285, 496303, 496759, 496919, 497178, 497180, 497529, 887390, 887462, 887643, 887645, 887755, 887894, 888595, 889207, 889827, 890445,
891371, 894063, 895424, 896182, 896655, 897216, 897368, 897370, 898756, 899275, 899919, 899958, 900358, 901608, 901838, 901934, 902192, 902862, 902874, 903319, 905160, 905254, 905641, 905915, 905965,
906076, 907223, 907518, 908155, 908477, 908584, 908883, 911120, 912174, 912175, 912787, 912995, 913384, 913535, 913646, 914546, 915596, 915793, 915837, 915860, 915861, 917300, 917425, 917747, 918141,
919257, 919332, 919563, 919785, 920318, 920346, 920496, 921894, 921990, 922465, 922693, 923075, 923117, 923516, 923588, 923615, 923668, 923674, 924702, 924806, 924834, 924947, 925072, 925245, 925249,
925784, 925891, 926146, 926704, 926722, 926827, 926875, 927710, 927762, 927998, 928020, 928231, 928282, 930269, 931710, 932232, 932472, 932731, 932856, 933137, 933177, 933852, 934247, 934248, 934425,
934600, 934750, 934969, 935114, 936616, 936648, 937168, 939042, 939342, 939353, 939666, 940065, 940081, 940641, 940949, 941037, 941349, 941445, 941943, 941951, 942299, 942763, 942969, 943087, 944156,
945003, 946420, 946451, 946477, 946756, 946907, 948474, 948509, 949209, 949618, 949660, 950024, 950353, 951089, 951297, 951618, 952342, 952468
